Ethylene biosynthesis from methionine

Organism: Olea europaea
Source: Plant Reactome R-OEU-1119334; GO: ethylene biosynthetic process (GO:0009693)

Inferred computationally, by protein orthology, from the curated rice pathway; names of forms and residue numbers follow that pathway's proteins.

Part of: Ethylene biosynthesis and signaling

Steps in order:

Step 1: Methionine adenosyltransferase
Reaction: L-Met + ATP + H2O → AdoMet + Pi + PPi
Compartment: cytosol
Catalysed by: Homologues of S-adenosylmethionine synthetase (LOC_OS05G04510.1), methionine adenosyltransferase activity (EC 2.5.1.6)
Where:
  L-Met = L-methionine zwitterion
  AdoMet = S-adenosyl-L-methionine zwitterion
  Homologues of S-adenosylmethionine synthetase (LOC_OS05G04510.1) = any of OE9A057813, OE9A012177, OE9A026427
Follows, from another pathway: 5-methyltetrahydropteroyltriglutamate--homocysteine S-methyltransferase (in S-adenosyl-L-methionine cycle)
Next: step 2

Step 2: 1-aminocyclopropane-1-carboxylate synthase
Reaction: AdoMet → 5'-methylthioadenosine + 1-aminocyclopropane-1-carboxylate
Compartment: cytosol
Catalysed by: aminocyclopropane carboxylate synthetase, 1-aminocyclopropane-1-carboxylate synthase activity (EC 4.4.1.14)
Where:
  5'-methylthioadenosine = 5'-S-methyl-5'-thioadenosine
  1-aminocyclopropane-1-carboxylate = 1-aminocyclopropanecarboxylic acid
  aminocyclopropane carboxylate synthetase = any of Homologues of aminocyclopropane carboxylate synthase (LOC_OS04G48850.1), Homologues of aminocyclopropane carboxylase synthase (LOC_OS01G09700.1), Homologues of aminocyclopropane carboxylase synthase (LOC_OS03G51740.1)
  Homologues of aminocyclopropane carboxylate synthase (LOC_OS04G48850.1) = any of OE9A092719, OE9A005614, OE9A087203
  Homologues of aminocyclopropane carboxylase synthase (LOC_OS01G09700.1) = any of OE9A054752, OE9A060256, OE9A106978, OE9A045214, OE9A007573
  Homologues of aminocyclopropane carboxylase synthase (LOC_OS03G51740.1) = any of OE9A101835, OE9A017275, OE9A038446, OE9A086934, OE9A084260
Next: step 3
Leads on, in another pathway, to: Methylthioadenosine nucleosidase (in Methionine salvage pathway)

Step 3: 1-aminocyclopropane-1-carboxylate oxidase
Reaction: 1-aminocyclopropane-1-carboxylate + AscH- + O2 → CO2 + H2O + L-dehydro-ascorbate + ethylene + HCN
Compartment: cytosol
Catalysed by: Homologues of 1-aminocyclopropane-1-carboxylate oxidase protein (LOC_OS09G27820.1), 1-aminocyclopropane-1-carboxylate oxidase activity (EC 1.14.17.4)
Where:
  AscH- = L-ascorbate
  ethylene = ethene
  HCN = hydrogen cyanide
  Homologues of 1-aminocyclopropane-1-carboxylate oxidase protein (LOC_OS09G27820.1) = any of OE9A076547, OE9A101039, OE9A010440, OE9A066037, OE9A017598

Participating genes (21): OE9A005614, OE9A007573, OE9A010440, OE9A012177, OE9A017275, OE9A017598, OE9A026427, OE9A038446, OE9A045214, OE9A054752, OE9A057813, OE9A060256, OE9A066037, OE9A076547, OE9A084260, OE9A086934, OE9A087203, OE9A092719, OE9A101039, OE9A101835, OE9A106978